XMP biosynthesis via de novo pathway in Gambusia affinis

Class: Purine metabolism. Proteins placed by automatic annotation (unreviewed entries).

Sub-pathway: XMP from IMP
Step 1 of 1: IMP dehydrogenase (EC 1.1.1.205). Genes: IMPDH (CCH79_00012299, A0A315UV74), IMPDH (CCH79_00017950, A0A315W1J0)
  IMP + NAD(+) + H2O = XMP + NADH + H(+) [RHEA:11708]
